A KEGG organism pathway
Organism: Candidatus Improbicoccus pseudotrichonymphae (Prokaryotes > Bacteria > Clostridia > Improbicoccus)
The steps and any description are KEGG's general ones. This genome's genes are matched to them by orthology.

Reactions
  UDP-alpha-D-galactose <=> UDP-glucose. UDP-glucose <=> UDP-alpha-D-galactose (R00291, EC 5.1.3.2). Catalysed by UDP-glucose 4-epimerase: CfP315_0318.
  D-Tagatose 6-phosphate <=> D-Tagatose 1,6-bisphosphate. D-Tagatose 6-phosphate + ATP <=> D-Tagatose 1,6-bisphosphate + ADP (R03236, EC 2.7.1.11). Catalysed by 6-phosphofructokinase 1: CfP315_0855.
  D-Tagatose 6-phosphate <=> D-Tagatose 1,6-bisphosphate. CTP + D-Tagatose 6-phosphate <=> CDP + D-Tagatose 1,6-bisphosphate (R03237, EC 2.7.1.11). Catalysed by 6-phosphofructokinase 1: CfP315_0855.
  D-Tagatose 6-phosphate <=> D-Tagatose 1,6-bisphosphate. UTP + D-Tagatose 6-phosphate <=> UDP + D-Tagatose 1,6-bisphosphate (R03238, EC 2.7.1.11). Catalysed by 6-phosphofructokinase 1: CfP315_0855.
  D-Tagatose 6-phosphate <=> D-Tagatose 1,6-bisphosphate. ITP + D-Tagatose 6-phosphate <=> IDP + D-Tagatose 1,6-bisphosphate (R03239, EC 2.7.1.11). Catalysed by 6-phosphofructokinase 1: CfP315_0855.
  D-Glucose 1-phosphate <=> UDP-glucose. UTP + D-Glucose 1-phosphate <=> Diphosphate + UDP-glucose (R00289, EC 2.7.7.9). Catalysed by UTP--glucose-1-phosphate uridylyltransferase: CfP315_0522.
  D-Glucose 1-phosphate <=> alpha-D-Glucose 6-phosphate (R00959, EC 5.4.2.2). Catalysed by phosphoglucomutase: CfP315_0664.

The pathway described above: Galactose metabolism - Candidatus Improbicoccus pseudotrichonymphae
KEGG pathway ips00052
Class: Metabolism > Carbohydrate metabolism
